L-histidine degradation into L-glutamate in Jaculus jaculus

Class: Amino-acid degradation. Proteins placed by automatic annotation (unreviewed entries).

Sub-pathway: N-formimidoyl-L-glutamate from L-histidine
Step 1 of 3: histidine ammonia-lyase (EC 4.3.1.3). Genes: Hal (A0A8C5K673)
  L-histidine = trans-urocanate + NH4(+) [RHEA:21232]
Step 2 of 3: urocanate hydratase (EC 4.2.1.49). Genes: Uroc1 (A0A8C5K959)
  4-imidazolone-5-propanoate = trans-urocanate + H2O [RHEA:13101]
Step 3 of 3: imidazolonepropionase (EC 3.5.2.7). Genes: Amdhd1 (A0A8C5K8V7)
  4-imidazolone-5-propanoate + H2O = N-formimidoyl-L-glutamate [RHEA:23660]

Not placed at a step:
Other members. Genes: Ftcd (A0A8C5JXL7)
